Organism: Phyllostachys edulis
Source: MapMan bin assignment (PLAZA 5.0)

Genes assigned to this bin (1):
- PH02Gene46368

MapMan bin: RNA processing > RNA 3'-end processing > snRNA maturation > DSP snRNA processing complex > component DSP2
Identifier: 16.3.2.1.2
Parent bin: RNA processing > RNA 3'-end processing > snRNA maturation > DSP snRNA processing complex
